Glycolysis in Rheinheimera mangrovi LHK132

Genome GCF_003990335.1 (Gammaproteobacteria); 12 of 18 orthologous groups present.

- Glk, Glucokinase (COG0837; EC 2.7.1.2): EK374_RS10400 (WP_127022912.1, 322 aa)
- Pgi, Glucose-6-phosphate isomerase (COG0166; EC 5.3.1.9): EK374_RS04275 (WP_206099282.1, 542 aa)
- OxdD, Oxalate decarboxylase/archaeal phosphoglucose isomerase (COG2140; EC 5.3.1.9): EK374_RS02985 (WP_164731809.1, 339 aa)
- PfkA, 6-phosphofructokinase, ATP- or PPi-dependent (COG0205; EC 2.7.1.11;EC 2.7.1.90): EK374_RS10435 (WP_127022931.1, 325 aa)
- RbsK, 6-phosphofructokinase, ribokinase family (COG0524; EC 2.7.1.11): EK374_RS04290 (WP_127020451.1, 432 aa), EK374_RS04400 (WP_127020491.1, 316 aa), EK374_RS05635 (WP_127020942.1, 316 aa), EK374_RS09510 (WP_127022468.1, 648 aa), EK374_RS09630 (WP_127022535.1, 326 aa), EK374_RS09635 (WP_127022538.1, 325 aa)
- Fba, Fructose bisphosphate aldolase, class II (COG0191; EC 4.1.2.13): EK374_RS12280 (WP_053424754.1, 354 aa)
- TpiA, Triosephosphate isomerase (COG0149; EC 5.3.1.1): EK374_RS15130 (WP_127025330.1, 248 aa)
- GapA, Glyceraldehyde-3-phosphate dehydrogenase (COG0057; EC 1.2.1.12): EK374_RS02830 (WP_127019944.1, 334 aa), EK374_RS09915 (WP_127022689.1, 337 aa), EK374_RS09950 (WP_127022710.1, 483 aa), EK374_RS12290 (WP_127023923.1, 337 aa)
- Pgk, 3-phosphoglycerate kinase (COG0126; EC 2.7.2.3): EK374_RS12285 (WP_127023920.1, 394 aa)
- GpmI, Phosphoglycerate mutase, BPG-independent (COG0696; EC 5.4.2.12): EK374_RS03245 (WP_127020092.1, 513 aa)
- Eno, Enolase (COG0148; EC 4.2.1.11): EK374_RS04805 (WP_127020624.1, 431 aa)
- PykF, Pyruvate kinase (COG0469; EC 2.7.1.40): EK374_RS10425 (WP_127022925.1, 479 aa)
Not found in this genome: Hxk (COG5026), Pfk2 (COG4809), Fba1 (COG3588), FbaB (COG1830), GpmA (COG0588), ApgM (COG3635)
